A KEGG organism pathway
Organism: Enterococcus avium (Prokaryotes > Bacteria > Bacilli > Enterococcus)
Genes are placed on KEGG's reference pathway by orthology. The organism may not use every step.

Genes:
* EH197_18970: undecaprenyl/decaprenyl-phosphate alpha-N-acetylglucosaminyl 1-phosphate transferase [K02851; EC 2.7.8.33, 2.7.8.35]
* EH197_02815: glycosyltransferase [K11936; EC 2.4.1.-]
* cysE (EH197_01300): serine O-acetyltransferase [K00640; EC 2.3.1.30]

This pathway is Exopolysaccharide biosynthesis - Enterococcus avium.
KEGG pathway eav00543
Class: Metabolism > Glycan biosynthesis and metabolism
